MapMan bin: Coenzyme metabolism > tetrapyrrol biosynthesis > 5-aminolevulinic acid formation > glutamate-1-semialdehyde-2,1-aminomutase
Species: Durio zibethinus
Database: MapMan bin assignment (PLAZA 5.0)
Identifier: 7.12.1.4
Parent bin: Coenzyme metabolism > tetrapyrrol biosynthesis > 5-aminolevulinic acid formation

Genes assigned to this bin (3):
- Duzib068G0759
- Duzib205G0778
- Duzib084G0440
